# Ascorbate and aldarate metabolism - Esox lucius (northern pike)
KEGG pathway els00053
Organism: Esox lucius (northern pike) (Eukaryotes > Animals > Fishes > other Teleostei)
Projected from a reference pathway through KEGG orthologs, so not all of it need apply to this organism.
Class: Metabolism > Carbohydrate metabolism

Ascorbate biosynthesis, animals, glucose-1P => ascorbate (module M00129, partly present):
Step 1: D-Glucose 1-phosphate => UDP-glucose. UTP + D-Glucose 1-phosphate <=> Diphosphate + UDP-glucose (R00289, EC 2.7.7.9). Catalysed by UTP--glucose-1-phosphate uridylyltransferase: ugp2b (105008298), 105021527.
Step 2: UDP-glucose => UDP-glucuronate. UDP-glucose + H2O + 2 NAD+ <=> UDP-glucuronate + 2 NADH + 2 H+ (R00286, EC 1.1.1.22). Catalysed by UDPglucose 6-dehydrogenase: ugdh (105009162), 105010885.
Step 3: UDP-glucuronate <=> beta-D-Glucuronoside. UDP-glucuronate + ROH <=> UDP + beta-D-Glucuronoside (R01383, EC 2.4.1.17). Catalysed by glucuronosyltransferase: 105007829, 105010391, 105011163, 105011164, 105011170, 105011171, 105014121, 105018372, 105020498, 105020516, 105020686, ugt5g2 (105024609), 105027373.
Step 4: beta-D-Glucuronoside => D-Glucuronate. H2O + beta-D-Glucuronoside <=> D-Glucuronate + Alcohol (R01478, EC 3.2.1.31). Catalysed by beta-glucuronidase: gusb (105008283); klotho: kl (105008237).
Step 5: D-Glucuronate <=> L-Gulonate. L-Gulonate + NADP+ <=> D-Glucuronate + NADPH + H+ (R01481, EC 1.1.1.2). Catalysed by alcohol dehydrogenase (NADP+): akr1a1b (105005908), akr1a1a (105025564).
Step 6: L-Gulonate <=> L-Gulono-1,4-lactone. L-Gulono-1,4-lactone + H2O <=> L-Gulonate (R02933, EC 3.1.1.17). Catalysed by gluconolactonase: rgn (105005821).
Step 7: L-Gulono-1,4-lactone => Ascorbate. Reaction R03184 then R00647 or R10053. No gene is listed for this step.

UDP-GlcA biosynthesis, myo-inositol => GlcA => UDP-GlcA (module M00994, partly present):
Step 1: myo-Inositol => D-Glucuronate. myo-Inositol + Oxygen <=> D-Glucuronate + H2O (R01184, EC 1.13.99.1). Catalysed by inositol oxygenase: miox (105022206).
Step 2: D-Glucuronate <=> D-Glucuronate 1-phosphate. ATP + D-Glucuronate <=> ADP + D-Glucuronate 1-phosphate (R01476, EC 2.7.1.43). Catalysed by glucuronokinase: gkup (105024033).
Step 3: D-Glucuronate 1-phosphate => UDP-glucuronate. Reaction R01381. No gene is listed for this step.

Further reactions:
- L-Galactose => L-Galactono-1,4-lactone. L-Galactose + NAD+ <=> L-Galactono-1,4-lactone + NADH + H+ (R07675, EC 1.1.1.122). Catalysed by D-threo-aldose 1-dehydrogenase: hsd17b14 (105012930).
- UDP-glucuronate => D-Glucuronate. UDP-glucuronate + H2O <=> UDP + D-Glucuronate (R08615, EC 2.4.1.17). Catalysed by glucuronosyltransferase: 105007829, 105010391, 105011163, 105011164, 105011170, 105011171, 105014121, 105018372, 105020498, 105020516, 105020686, ugt5g2, 105027373.
- D-Glucuronolactone <=> D-Glucarate. D-Glucuronolactone + NAD+ + 2 H2O <=> D-Glucarate + NADH + H+ (R02957, EC 1.2.1.3). Catalysed by aldehyde dehydrogenase (NAD+): 105012201, 105012931, aldh2 (105019148), aldh3a2b (105027517), aldh16a1 (105031445); aldehyde dehydrogenase family 9 member A1: aldh9a1b (105021913), aldh9a1 (105030670); aldehyde dehydrogenase family 7 member A1: aldh7a1 (105021749).
- 2,5-Dioxopentanoate <=> 2-Oxoglutarate. 2,5-Dioxopentanoate + NADP+ + H2O <=> 2-Oxoglutarate + NADPH + H+ (R00264, EC 1.2.1.3). Catalysed by aldehyde dehydrogenase (NAD+): 105012201, 105012931, aldh2, aldh3a2b, aldh16a1.

Compounds on the reference map, across all species:
Pyruvate; 2-Oxoglutarate; UDP-glucose; Ascorbate; GDP-mannose; myo-Inositol; UDP-glucuronate; D-Glucuronate; D-Arabinose; D-Xylulose 5-phosphate; L-Arabinose; D-Galacturonate; 2,5-Dioxopentanoate; L-Arabinonate; D-Tagaturonate; UDP-D-galacturonate; 3-Dehydro-L-gulonate; D-Arabinono-1,4-lactone; 5-Dehydro-4-deoxy-D-glucarate; 2-Dehydro-3-deoxy-L-arabinonate; L-Gulonate; D-Glucarate; D-Arabinonate; D-Galactarate; L-Gulono-1,4-lactone; Monodehydroascorbate; L-Ribulose 5-phosphate; L-Arabinono-1,4-lactone; L-Galactono-1,4-lactone; 2-Hydroxy-3-oxopropanoate; Threonate; L-Galactose; GDP-L-galactose; D-Glucuronolactone; beta-D-Glucuronoside; 3-Dehydro-L-threonate; L-xylo-Hexulonolactone; L-Xylulose 5-phosphate; 2-Dehydro-3-deoxy-D-xylonate; 2-Dehydro-3-deoxy-D-glucarate; 1-Phospho-alpha-D-galacturonate; (4R,5S)-4,5,6-Trihydroxy-2,3-dioxohexanoate; D-Glucuronate 1-phosphate; L-Xylonate; L-Lyxonate; Dehydroascorbate; Dehydro-D-arabinono-1,4-lactone; 3-Dehydro-L-gulonate 6-phosphate; L-Gulose; L-Gulose 1-phosphate; GDP-L-gulose; beta-L-Galactose 1-phosphate; L-Galactonate; L-Ascorbate 6-phosphate; D-Galactaro-1,5-lactone; D-Galactaro-1,4-lactone; L-Galactono-1,5-lactone

Related pathways:
- Citrate cycle (TCA cycle); Pentose and glucuronate interconversions; Fructose and mannose metabolism; Amino sugar and nucleotide sugar metabolism; Glyoxylate and dicarboxylate metabolism
